Sulfoquinovose metabolism - Paracoccus yeei
KEGG pathway pye00566
Organism: Paracoccus yeei (Prokaryotes > Bacteria > Alphaproteobacteria > Paracoccus)
The steps and any description are KEGG's general ones. This genome's genes are matched to them by orthology.
Class: Metabolism > Carbohydrate metabolism

## Reactions
(2S)-3-Sulfolactaldehyde => (2S)-2,3-Dihydroxypropane-1-sulfonate. (2S)-2,3-Dihydroxypropane-1-sulfonate + NAD+ <=> (2S)-3-Sulfolactaldehyde + NADH + H+ (R10719, EC 1.1.1.373). Catalysed by 4-hydroxybutyrate dehydrogenase / sulfolactaldehyde 3-reductase: A6J80_20645.
UDP-glucose => UDP-6-sulfoquinovose. UDP-glucose + Sulfite <=> UDP-6-sulfoquinovose + H2O (R05775, EC 3.13.1.1). Catalysed by UDP-sulfoquinovose synthase: A6J80_09570.
Links (R)-2,3-Dihydroxypropane-1-sulfonate and (2R)-3-Sulfolactate. (R)-2,3-Dihydroxypropane-1-sulfonate + 2 NAD+ + H2O <=> (2R)-3-Sulfolactate + 2 NADH + 2 H+ (R09545, EC 1.1.1.308). Catalysed by sulfopropanediol 3-dehydrogenase: hisD (A6J80_16410).
(2R)-3-Sulfolactate <=> 3-Sulfopyruvate. (2R)-3-Sulfolactate + NAD+ <=> 3-Sulfopyruvate + NADH + H+ (R07136, EC 1.1.1.37). Catalysed by malate dehydrogenase: mdh (A6J80_13285).

## Other genes on the map
A6J80_10330: sulfoquinovose monooxygenase component [K28637; EC 1.5.1.42]

## Compounds on the reference map, across all species
Pyruvate; UDP-glucose; D-Glucose; Sulfite; D-Glucose 1-phosphate; D-Xylulose 5-phosphate; Sulfoacetaldehyde; 2-Hydroxyethanesulfonate; Hydroxyacetone; 3-Sulfopyruvate; HSO3-; (S)-3-Sulfolactate; UDP-6-sulfoquinovose; (2R)-3-Sulfolactate; Sulfoquinovosyldiacylglycerol; Sulfoacetate; (R)-2,3-Dihydroxypropane-1-sulfonate; Sulfoacetyl-CoA; 6-Deoxy-6-sulfo-D-fructose; 6-Deoxy-6-sulfo-D-fructose 1-phosphate; 6-Deoxy-6-sulfo-D-glucono-1,5-lactone; 2-Dehydro-3,6-dideoxy-6-sulfo-D-gluconate; (2S)-3-Sulfolactaldehyde; 6-Deoxy-6-sulfo-D-gluconate; 6-Sulfo-alpha-D-quinovose; 6-Sulfo-beta-D-quinovose; (2S)-2,3-Dihydroxypropane-1-sulfonate; 3-Oxopropane-1-sulfonate; 6-Dehydro-D-glucose; 4-Deoxy-4-sulfo-D-erythrose; 4-Deoxy-4-sulfo-D-erythrulose; 3-Hydroxypropane-1-sulfonate; 3-Sulfopropionyl-CoA; 3-Sulfopropionate; 2-Oxo-3-hydroxypropane-1-sulfonate; 2-Dehydro-3,6-dideoxy-6-sulfo-D-galactonate; 6-Deoxy-6-sulfo-D-galactonate; Sulfofucose; 6-Deoxy-6-sulfo-D-galactono-1,5-lactone

## Related pathways
Glycolysis / Gluconeogenesis; Taurine and hypotaurine metabolism; Pyruvate metabolism; Propanoate metabolism; Sulfur metabolism
